Organism: Citrus clementina
Source: MapMan bin assignment (PLAZA 5.0)

Genes assigned to this bin (1):
- LOC18038643 (threonine dehydratase biosynthetic, chloroplastic)

MapMan bin: Amino acid metabolism > degradation > threonine > threonine dehydratase
Identifier: 4.2.5.2
Parent bin: Amino acid metabolism > degradation > threonine
